One subsystem of EMBL GEMs Monashia flava MUSC 78, a genome-scale metabolic model of Monashia flava MUSC 78: 3 reactions.
The model file names no subsystems; reactions are grouped by the subsystem or pathway that their identifiers have in BiGG, VMH, KEGG or MetaCyc, so a group may be only a fragment of its pathway.

- H+ [extracellular space] + Chorismate [extracellular space] <=> Chorismate [cytosol] + H+ [cytosol]. Chorismate transport inout via proton symport, no gene assigned.
- 2-Dehydro-3-deoxy-D-gluconate [extracellular space] + H+ [extracellular space] <=> 2-Dehydro-3-deoxy-D-gluconate [cytosol] + H+ [cytosol]. 2-dehydro-3-deoxy-D-gluconate transport via proton symport, reversible, no gene assigned.
- H+ [extracellular space] + D-Sorbitol [extracellular space] => H+ [cytosol] + D-Sorbitol [cytosol]. D sorbitol transport in via proton symport, no gene assigned.

Subsystem: Secondary transporters